Organism: Micromonospora phaseoli. Proteins placed by automatic annotation (unreviewed entries).

Sub-pathway: malonyl-CoA from acetyl-CoA
Step 1 of 1: acetyl-CoA carboxytransferase (EC 2.1.3.15). Genes: accD (SAMN05443287_104427, A0A1H6YSY6)
  N(6)-carboxybiotinyl-L-lysyl-[protein] + acetyl-CoA = N(6)-biotinyl-L-lysyl-[protein] + malonyl-CoA [RHEA:54728]

Pathway: malonyl-CoA biosynthesis (lipid metabolism) in Micromonospora phaseoli.
